Protein processing in endoplasmic reticulum - Candidatus Cloacimonas acidaminovorans
KEGG pathway caci04141
Organism: Candidatus Cloacimonas acidaminovorans (Prokaryotes > Bacteria > Cloacimonadota > Cloacimonas)
Derived from the reference map by orthology, which does not show that the pathway is active here.
Class: Genetic Information Processing > Folding, sorting and degradation

Genes:
  CLOAM1689: Chaperone protein HtpG [K04079]
  CLOAM0112: putative Molecular chaperone (small heat shock protein) [K13993]
  CLOAM1852: hypothetical protein [K13993]
